Organism: Hyphomicrobium album. Proteins placed by automatic annotation (unreviewed entries).

Sub-pathway: L-histidine from 5-phospho-alpha-D-ribose 1-diphosphate
Step 1 of 9: ATP phosphoribosyltransferase (EC 2.4.2.17). Genes: GIW81_15325 (A0A6I3KP48)
  1-(5-phospho-beta-D-ribosyl)-ATP + diphosphate = 5-phospho-alpha-D-ribose 1-diphosphate + ATP [RHEA:18473]
Step 2 of 9: phosphoribosyl-ATP diphosphatase (EC 3.6.1.31). Genes: hisE (GIW81_11500, A0A6I3KM98)
  1-(5-phospho-beta-D-ribosyl)-ATP + H2O = 1-(5-phospho-beta-D-ribosyl)-5'-AMP + diphosphate + H(+) [RHEA:22828]
Step 3 of 9: phosphoribosyl-AMP cyclohydrolase (EC 3.5.4.19); phosphoribosyl-ATP diphosphatase (EC 3.6.1.31). Genes: hisI (GIW81_02390, A0A6I3KFY6)
  1-(5-phospho-beta-D-ribosyl)-5'-AMP + H2O = 1-(5-phospho-beta-D-ribosyl)-5-[(5-phospho-beta-D-ribosylamino)methylideneamino]imidazole-4-carboxamide [RHEA:20049]
  1-(5-phospho-beta-D-ribosyl)-ATP + H2O = 1-(5-phospho-beta-D-ribosyl)-5'-AMP + diphosphate + H(+) [RHEA:22828]
Step 4 of 9: 1-(5-phosphoribosyl)-5-[(5-phosphoribosylamino)methylideneamino]imidazole-4-carboxamide isomerase (EC 5.3.1.16). Genes: hisA (GIW81_11855, A0A6I3KMI7)
  1-(5-phospho-beta-D-ribosyl)-5-[(5-phospho-beta-D-ribosylamino)methylideneamino]imidazole-4-carboxamide = 5-[(5-phospho-1-deoxy-D-ribulos-1-ylimino)methylamino]-1-(5-phospho-beta-D-ribosyl)imidazole-4-carboxamide [RHEA:15469]
Step 5 of 9: imidazole glycerol-phosphate synthase (EC 4.3.2.10). Genes: hisF (GIW81_10035, A0A6I3KJS0), hisF (GIW81_10070, A0A6I3KLB1), hisF (GIW81_11835, A0A6I3KMP0)
  5-[(5-phospho-1-deoxy-D-ribulos-1-ylimino)methylamino]-1-(5-phospho-beta-D-ribosyl)imidazole-4-carboxamide + L-glutamine = D-erythro-1-(imidazol-4-yl)glycerol 3-phosphate + 5-amino-1-(5-phospho-beta-D-ribosyl)imidazole-4-carboxamide + L-glutamate + H(+) [RHEA:24793]
Step 5 of 9: imidazole glycerol-phosphate synthase (EC 4.3.2.10); glutaminase (EC 3.5.1.2). Genes: hisH (GIW81_10065, A0A6I3KGB7), hisH (GIW81_11905, A0A6I3KH79), hisH (GIW81_10040, A0A6I3KL56)
  5-[(5-phospho-1-deoxy-D-ribulos-1-ylimino)methylamino]-1-(5-phospho-beta-D-ribosyl)imidazole-4-carboxamide + L-glutamine = D-erythro-1-(imidazol-4-yl)glycerol 3-phosphate + 5-amino-1-(5-phospho-beta-D-ribosyl)imidazole-4-carboxamide + L-glutamate + H(+) [RHEA:24793]
  L-glutamine + H2O = L-glutamate + NH4(+) [RHEA:15889]
Step 6 of 9: imidazoleglycerol-phosphate dehydratase (EC 4.2.1.19). Genes: hisB (GIW81_11915, A0A6I3KMR1)
  D-erythro-1-(imidazol-4-yl)glycerol 3-phosphate = 3-(imidazol-4-yl)-2-oxopropyl phosphate + H2O [RHEA:11040]
Step 7 of 9: histidinol-phosphate transaminase (EC 2.6.1.9). Genes: hisC (GIW81_08900, A0A6I3KP54)
  L-histidinol phosphate + 2-oxoglutarate = 3-(imidazol-4-yl)-2-oxopropyl phosphate + L-glutamate [RHEA:23744]
Step 9 of 9: histidinol dehydrogenase (EC 1.1.1.23). Genes: hisD (GIW81_07170, A0A6I3KK48)
  L-histidinol + 2 NAD(+) + H2O = L-histidine + 2 NADH + 3 H(+) [RHEA:20641]

Pathway: L-histidine biosynthesis (amino-acid biosynthesis) in Hyphomicrobium album.
